Isopentenyl diphosphate biosynthesis via DXP pathway in Nocardioides marinus

Class: Isoprenoid biosynthesis. Proteins placed by automatic annotation (unreviewed entries).

Sub-pathway: isopentenyl diphosphate from 1-deoxy-D-xylulose 5-phosphate
Step 1 of 6: 1-deoxy-D-xylulose-5-phosphate reductoisomerase (EC 1.1.1.267). Genes: dxr (BKA05_002226, A0A7Y9YEG1)
  2-C-methyl-D-erythritol 4-phosphate + NADP(+) = 1-deoxy-D-xylulose 5-phosphate + NADPH + H(+) [RHEA:13717]
Step 3 of 6: 4-(cytidine 5'-diphospho)-2-C-methyl-D-erythritol kinase (EC 2.7.1.148). Genes: ispE (BKA05_000459, A0A7Y9YD84)
  4-CDP-2-C-methyl-D-erythritol + ATP = 4-CDP-2-C-methyl-D-erythritol 2-phosphate + ADP + H(+) [RHEA:18437]
Step 4 of 6: 2-C-methyl-D-erythritol 2,4-cyclodiphosphate synthase (EC 4.6.1.12). Genes: ispF (BKA05_002921, A0A7Y9YFS5)
  4-CDP-2-C-methyl-D-erythritol 2-phosphate = 2-C-methyl-D-erythritol 2,4-cyclic diphosphate + CMP [RHEA:23864]
Step 5 of 6: (E)-4-hydroxy-3-methylbut-2-enyl-diphosphate synthase (flavodoxin) (EC 1.17.7.3). Genes: ispG (BKA05_002223, A0A7Y9YEF8)
  (2E)-4-hydroxy-3-methylbut-2-enyl diphosphate + oxidized [flavodoxin] + H2O + 2 H(+) = 2-C-methyl-D-erythritol 2,4-cyclic diphosphate + reduced [flavodoxin] [RHEA:43604]
Step 6 of 6: 4-hydroxy-3-methylbut-2-enyl diphosphate reductase (EC 1.17.7.4). Genes: ispH (BKA05_002657, A0A7Y9YH27)
  isopentenyl diphosphate + 2 oxidized [2Fe-2S]-[ferredoxin] + H2O = (2E)-4-hydroxy-3-methylbut-2-enyl diphosphate + 2 reduced [2Fe-2S]-[ferredoxin] + 2 H(+) [RHEA:24488]
  dimethylallyl diphosphate + 2 oxidized [2Fe-2S]-[ferredoxin] + H2O = (2E)-4-hydroxy-3-methylbut-2-enyl diphosphate + 2 reduced [2Fe-2S]-[ferredoxin] + 2 H(+) [RHEA:24825]
